GMP biosynthesis in Panicum miliaceum

Class: Purine metabolism. Proteins placed by automatic annotation (unreviewed entries).

Sub-pathway: GMP from XMP (L-Gln route)
Step 1 of 1: GMP synthase (glutamine-hydrolyzing) (EC 6.3.5.2). Genes: C2845_PM13G10310 (A0A3L6RH95)
  XMP + L-glutamine + ATP + H2O = GMP + L-glutamate + AMP + diphosphate + 2 H(+) [RHEA:11680]

Not placed at a step:
Other members. Genes: C2845_PM14G07640 (A0A3L6PM72)
